L-kynurenine degradation in Cecembia calidifontis

Class: Amino-acid degradation. Proteins placed by automatic annotation (unreviewed entries).

Sub-pathway: L-alanine and anthranilate from L-kynurenine
Step 1 of 1: kynureninase (EC 3.7.1.3). Genes: kynU (BC751_1070, A0A4Q7P6X4)
  3-hydroxy-L-kynurenine + H2O = 3-hydroxyanthranilate + L-alanine + H(+) [RHEA:25143]
  L-kynurenine + H2O = anthranilate + L-alanine + H(+) [RHEA:16813]
